L-arginine biosynthesis in Drosophila guanche

Class: Amino-acid biosynthesis. Proteins placed by automatic annotation (unreviewed entries).

Sub-pathway: L-arginine from L-ornithine and carbamoyl phosphate
Step 2 of 3: argininosuccinate synthase (EC 6.3.4.5). Genes: DGUA_6G016755 (A0A3B0JPT0)
  L-citrulline + L-aspartate + ATP = 2-(N(omega)-L-arginino)succinate + AMP + diphosphate + H(+) [RHEA:10932]

Not placed at a step:
Other members. Genes: DGUA_6G016755 (A0A3B0KKB5)
